Organism: Capsicum annuum
Source: MapMan bin assignment (PLAZA 5.0)

Genes assigned to this bin (1):
- CAN.G157.19

MapMan bin: RNA processing > organelle machinery > RNA modification > C-to-U RNA editing > PPR-type RNA editing factor activities > RNA editing factor (MEF11)
Identifier: 16.11.3.3.4.9
Parent bin: RNA processing > organelle machinery > RNA modification > C-to-U RNA editing > PPR-type RNA editing factor activities
